# Photosynthesis > photophosphorylation > ATP synthase complex > peripheral CF1 subcomplex > subunit beta

Organism: Salvia bowleyana
Source: MapMan bin assignment (PLAZA 5.0)

Genes assigned to this bin (2):
- SalBow1G8499
- SalBow1G0643

Identifier: 1.1.9.2.2
Parent bin: Photosynthesis > photophosphorylation > ATP synthase complex > peripheral CF1 subcomplex
